Glutathione biosynthesis in Irena cyanogastra

Class: Sulfur metabolism. Proteins placed by automatic annotation (unreviewed entries).

Sub-pathway: glutathione from L-cysteine and L-glutamate
Step 1 of 2: glutamate--cysteine ligase (EC 6.3.2.2). Genes: Gclc (IRECYA_R12571, A0A7K9QHC5)
  L-cysteine + L-glutamate + ATP = gamma-L-glutamyl-L-cysteine + ADP + phosphate + H(+) [RHEA:13285]
Step 2 of 2: glutathione synthase (EC 6.3.2.3). Genes: Gss (IRECYA_R07843, A0A7K9R214)
  gamma-L-glutamyl-L-cysteine + glycine + ATP = glutathione + ADP + phosphate + H(+) [RHEA:13557]
  gamma-L-glutamyl-(2S)-2-aminobutanoate + glycine + ATP = ophthalmate + ADP + phosphate + H(+) [RHEA:72075]

Not placed at a step:
Other members. Genes: Gclm (IRECYA_R13085, A0A7K9Q9S4)
